Drug metabolism - other enzymes in Pseudomonas guariconensis
Subsystem of 1288410.14 (emmamglass/ProbioticsAndWomensHealth), a genome-scale metabolic model of Pseudomonas guariconensis. It holds 10 reactions and 9 genes.
The model file names no subsystems; reactions are grouped by the subsystem or pathway that their identifiers have in BiGG, VMH, KEGG or MetaCyc, so a group may be only a fragment of its pathway.
Gene identifiers with a prefix, such as pen:PSEEN3253, appear to be sequence matches in KEGG and can belong to other species.

1. 5,6-dihydro-5-fluorouracil amidohydrolase, EC 3.5.2.2
   5-Fluorodihydrouracil + H2O <=> 2-Fluoro-3-ureidopropionic acid + H+  (cytosol)
   Genes: pen:PSEEN3253

2. 6-Methylthiopurine 5'-Monophosphate Ribonucleotide:Diphosphate Phospho-D-Ribosyltransferase, EC 2.4.2.8
   6-Methylmercaptopurine + PRPP <=> 6-Methylthioinosine-5'-monophosphate + PPi + H+  (cytosol)
   Genes: psv:PVLB_21345 or paeu:BN889_05176

3. S-Adenosyl-L-Methionine:6-Thioinosine 5'-Monophosphate S-Methyltransferase, EC 2.1.1.67
   S-Adenosyl-L-methionine + 6-Thioinosine 5'-monophosphate <=> S-Adenosyl-homocysteine + H+ + 6-Methylthioinosine-5'-monophosphate  (cytosol)
   Genes: ppf:Pput_3845

4. S-Adenosyl-L-Methionine:6-Thioguanosine Monophosphate S-Methyltransferase, EC 2.1.1.67
   S-Adenosyl-L-methionine + 6-Thioguanosine monophosphate <=> 6-Methylthioguanosine monophosphate + S-Adenosyl-homocysteine + H+  (cytosol)
   Genes: ppf:Pput_3845

5. 6-Thioinosine 5'-Monophosphate:Diphosphate Phospho-D-Ribosyltransferase, EC 2.4.2.8
   Mercaptopurine + PRPP <=> 6-Thioinosine 5'-monophosphate + PPi + H+  (cytosol)
   Genes: psv:PVLB_21345 or paeu:BN889_05176

6. 6-thioinosine 5'-monophosphate:NAD+ oxidoreductase, EC 1.1.1.205
   H2O + NAD + 6-Thioinosine 5'-monophosphate <=> 6-Thioxanthine 5'-monophosphate + NADH + H+  (cytosol)
   Genes: pmos:O165_017800 or mmil:sm9_1399

7. 6-Thioxanthine 5'-Monophosphate:L-Glutamine Amido-Ligase (Amp-Forming), EC 6.3.5.2
   6-Thioxanthine 5'-monophosphate + H2O + ATP + L-Glutamine <=> 6-Thioguanosine monophosphate + PPi + AMP + L-Glutamate + 3 H+  (cytosol)
   Genes: ftu:FTT_0909 or ppt:PPS_1061

8. 6-Thioguanosine Monophosphate:Diphosphate Phospho-D-Ribosyltransferase, EC 2.4.2.8
   Thioguanine + PRPP <=> 6-Thioguanosine monophosphate + PPi + H+  (cytosol)
   Genes: psv:PVLB_21345 or paeu:BN889_05176

9. ATP:5-fluorouridine 5'-phosphotransferase, EC 2.7.1.48
   5-Fluorouridine + ATP <=> 5-Fluorouridine monophosphate + ADP + H+  (cytosol)
   Genes: dva:DAD186_15460

10. S-Adenosyl-L-methionine:thiopurine S-methyltransferase, EC 2.1.1.67
   Thiopurine + S-Adenosyl-L-methionine => Thiopurine S-methylether + S-Adenosyl-homocysteine + H+  (cytosol)
   Genes: ppf:Pput_3845